Coenzyme metabolism > NAD/NADP biosynthesis > Preiss-Handler salvage pathway > nicotinamidase (NIC)
Marchantia polymorpha, MapMan bin assignment (MapMan store resource 538)

Identifier: 7.9.2.1
Parent bin: Coenzyme metabolism > NAD/NADP biosynthesis > Preiss-Handler salvage pathway

Genes assigned to this bin (2):
- mapoly0025s0028
- mapoly0180s0008
